Tetrahydrofolate interconversion in Marinobacter lipolyticus SM19

Class: One-carbon metabolism. Proteins placed by automatic annotation (unreviewed entries).

Member: glycine hydroxymethyltransferase (EC 2.1.2.1). Genes: glyA (MARLIPOL_17428, R8AWL6), glyA (MARLIPOL_07029, R8B1N3)
  (6R)-5,10-methylene-5,6,7,8-tetrahydrofolate + glycine + H2O = (6S)-5,6,7,8-tetrahydrofolate + L-serine [RHEA:15481]
Member: methylenetetrahydrofolate reductase (NADH) (EC 1.5.1.54); methylenetetrahydrofolate reductase [NAD(P)H] (EC 1.5.1.20). Genes: MARLIPOL_03455 (R8B389), MARLIPOL_02650 (R8B4W4)
  (6S)-5-methyl-5,6,7,8-tetrahydrofolate + NAD(+) = (6R)-5,10-methylene-5,6,7,8-tetrahydrofolate + NADH + H(+) [RHEA:19821]
Member: formate--tetrahydrofolate ligase (EC 6.3.4.3). Genes: fhs (MARLIPOL_02645, R8B4P3)
  (6S)-5,6,7,8-tetrahydrofolate + formate + ATP = (6R)-10-formyltetrahydrofolate + ADP + phosphate [RHEA:20221]
Member: methylenetetrahydrofolate dehydrogenase (NADP(+)) (EC 1.5.1.5); methenyltetrahydrofolate cyclohydrolase (EC 3.5.4.9). Genes: folD (MARLIPOL_00075, R8B6I2)
  (6R)-5,10-methylene-5,6,7,8-tetrahydrofolate + NADP(+) = (6R)-5,10-methenyltetrahydrofolate + NADPH [RHEA:22812]
  (6R)-5,10-methenyltetrahydrofolate + H2O = (6R)-10-formyltetrahydrofolate + H(+) [RHEA:23700]
